MAGEA1: predicted functional interactions
Reactome functional interaction network. Organism: Homo sapiens.

MAGEA1 has a predicted functional interaction (classifier score) with EID1 (0.91), EID2 (0.91), MDM4 (0.89), PCGF6 (0.91), TLE4 (0.89).